Lyases: carbon-sulfur lyases (EC 4.4) in the metabolic network rhea_ORYSJ of Oryza sativa subsp. japonica (Rice)

- lactoylglutathione lyase: (R)-S-lactoylglutathione <=> methylglyoxal + glutathione [generic compartment 1]. Genes: GLYI-11. EC 4.4.1.5
- 1-aminocyclopropane-1-carboxylate synthase: S-methyl-5'-thioadenosine + 1-aminocyclopropane-1-carboxylate + H(+) <=> S-adenosyl-L-methionine [generic compartment 1]. Genes: ACS1 or ACC2 or LOC107275928 or ACC4 or LOC4327307 or LOC4340002. EC 4.4.1.14
- D-cysteine desulfhydrase: hydrogen sulfide + H(+) + pyruvate + NH4(+) <=> D-cysteine + H2O [generic compartment 1]. Genes: DCD1 or LOC9270375. EC 4.4.1.15
- L-cysteine desulfidase: hydrogen sulfide + H(+) + pyruvate + NH4(+) <=> L-cysteine + H2O [generic compartment 1]. Genes: LOC_Os01g18640 or LOC4325157. EC 4.4.1.28
